Organism: Oryza sativa Kitaake
Source: MapMan bin assignment (PLAZA 5.0)

Genes assigned to this bin (1):
- OsKitaake04g001100

MapMan bin: Protein biosynthesis > translation initiation > Pre-Initiation Complex (PIC) module > eIF3 mRNA-to-PIC binding complex > component eIF3m
Identifier: 17.4.1.3.13
Parent bin: Protein biosynthesis > translation initiation > Pre-Initiation Complex (PIC) module > eIF3 mRNA-to-PIC binding complex
